# Citrate Lyase Activation (PW513803)

Organism: Methylibium sp. Pch-M
Category: Metabolic
Propagated by homology from PW002075

## Summary
The citrate lyase activation starts with a 3-dephospho-CoA reacting with ATP and a hydrogen ion through a triphosphoribosyl-dephospho-CoA synthase resulting in a adenine and a 2'-(5'-triphospho-alpha-D-ribosyl)-3'-dephospho-CoA. The latter compound in turn reacts with with a citrate lyase acyl-carrier protein through a apo-citrate lyase phosphoribosyl-dephospho-CoA transferase resulting in the release of a pyrophosphate and a hydrogen ion and a holo citrate lyase acyl-carrier protein.This protein complex can either react with a hydrogen ion and a acetate resulting in the release of a water and an acetyl-holo citrate lyase acyl-carrier protein. The holo acyl-carrier protein creacts with an ATP and an acetate through a citrate lyase synthase resulting in the release of an AMP, a pyrophosphate and an acetyl-holo citrate lyase acyl-ccarrier protein. The holo citrate lyase acyl-carrier protein can also interact with an S-acetyl phosphopantethiene resulting in the release of a 4-phosphopantethiene and an acetyl-holo citrate lyase acyl-carrier protein.

## Proteins
Probable 2-(5''-triphosphoribosyl)-3'-dephosphocoenzyme-A synthase

## Genes in the diagram
mdcB, C1M51_09875, C1M51_10660

## Compounds and other labels in the diagram
2'-(5-Triphosphoribosyl)-3'-dephospho-CoA; 4'-phosphopantetheine; [a holo citrate lyase acyl-carrier protein];  [an apo citrate-lyase acyl-carrier protein]; Acetic acid; Adenine; Adenosine monophosphate; Adenosine triphosphate; an acetyl-[holo citrate lyase acyl-carrier protein]; Dephospho-CoA; Hydrogen Ion; Pyrophosphate; S-acetyl phosphopantetheine; Water